Organism: Streptomyces viridochromogenes DSM 40736. Proteins placed by automatic annotation (unreviewed entries).

Sub-pathway: 5-phospho-alpha-D-ribose 1-diphosphate from D-ribose 5-phosphate (route I)
Step 1 of 1: ribose-phosphate diphosphokinase (EC 2.7.6.1). Genes: prs (SSQG_03209, D9XFI8)
  D-ribose 5-phosphate + ATP = 5-phospho-alpha-D-ribose 1-diphosphate + AMP + H(+) [RHEA:15609]

Pathway: 5-phospho-alpha-D-ribose 1-diphosphate biosynthesis (metabolic intermediate biosynthesis) in Streptomyces viridochromogenes DSM 40736.
